Pantothenate/CoA biosynthesis in Allomeiothermus silvanus DSM 9946

Genome GCF_000092125.1 (Deinococcota); 5 of 13 orthologous groups present.

- GadA, Aspartate 1-decarboxylase (COG0076; EC 4.1.1.11): MESIL_RS09215 (WP_013158266.1, 475 aa)
  L-aspartate + H(+) = beta-alanine + CO2
- PanK, Pantothenate kinase (COG5146; EC 2.7.1.33): MESIL_RS03070 (WP_013157126.1, 278 aa)
  (R)-pantothenate + ATP = (R)-4'-phosphopantothenate + ADP + H(+)
- CoaBC, Phosphopantothenoylcysteine synthetase (COG0452; EC 4.1.1.36;EC 6.3.2.5): MESIL_RS01830 (WP_013156908.1, 407 aa)
  N-[(R)-4-phosphopantothenoyl]-L-cysteine + H(+) = (R)-4'-phosphopantetheine + CO2; (R)-4'-phosphopantothenate + L-cysteine + CTP = N-[(R)-4-phosphopantothenoyl]-L-cysteine + CMP + diphosphate + H(+)
- CoaD, Phosphopantetheine adenylyltransferase (COG0669; EC 2.7.7.3): MESIL_RS10465 (WP_013158504.1, 164 aa)
  (R)-4'-phosphopantetheine + ATP + H(+) = 3'-dephospho-CoA + diphosphate
- CoaE, Dephospho-CoA kinase (COG0237; EC 2.7.1.24): MESIL_RS11145 (WP_013158628.1, 207 aa)
  3'-dephospho-CoA + ATP = ADP + CoA + H(+)
Not found in this genome: PanB (COG0413), PanE (COG1893), PanD (COG0853), PanC (COG0414), aPPS (COG1701), CoaA (COG1072), PoK (COG1829), CAB4 (COG1019)
